MapMan bin: Cell cycle organisation > mitosis and meiosis > sister chromatid separation > cohesin loading > SCC2-SCC4 adherin complex > adherin (SCC2)
Species: Carica papaya
Database: MapMan bin assignment (PLAZA 5.0)
Identifier: 13.3.4.2.1.1
Parent bin: Cell cycle organisation > mitosis and meiosis > sister chromatid separation > cohesin loading > SCC2-SCC4 adherin complex

Genes assigned to this bin (3):
- Cpa.g.sc14.167
- Cpa.g.c43937
- Cpa.g.sc2744.1
